(R)-mevalonate biosynthesis in Metarhizium brunneum

Class: Metabolic intermediate biosynthesis. Proteins placed by automatic annotation (unreviewed entries).

Sub-pathway: (R)-mevalonate from acetyl-CoA
Step 3 of 3: hydroxymethylglutaryl-CoA reductase (NADPH) (EC 1.1.1.34). Genes: HMGR_1 (G6M90_00g066480, A0A7D5UXA8), HMGR_0 (G6M90_00g026520, A0A7D5YQP4)
  (R)-mevalonate + 2 NADP(+) + CoA = (3S)-3-hydroxy-3-methylglutaryl-CoA + 2 NADPH + 2 H(+) [RHEA:15989]
